L-methionine biosynthesis via de novo pathway in Thalassovita taeanensis

Class: Amino-acid biosynthesis. Proteins placed by automatic annotation (unreviewed entries).

Sub-pathway: L-homocysteine from O-succinyl-L-homoserine
Step 1 of 1. Genes: metZ (SAMN04488092_105163, A0A1H9EV82)
  O-succinyl-L-homoserine + hydrogen sulfide = L-homocysteine + succinate [RHEA:27826]

Sub-pathway: L-homoserine from L-aspartate
Step 1 of 3: aspartate kinase (EC 2.7.2.4). Genes: SAMN04488092_10240 (A0A1H9A7Z2)
  L-aspartate + ATP = 4-phospho-L-aspartate + ADP [RHEA:23776]
Step 2 of 3: aspartate-semialdehyde dehydrogenase (EC 1.2.1.11). Genes: asd (SAMN04488092_102423, A0A1H9B8Y9)
  L-aspartate 4-semialdehyde + phosphate + NADP(+) = 4-phospho-L-aspartate + NADPH + H(+) [RHEA:24284]

Sub-pathway: O-acetyl-L-homoserine from L-homoserine
Step 1 of 1: homoserine O-acetyltransferase (EC 2.3.1.31). Genes: metAA (SAMN04488092_101342, A0A1H8Z8M1)
  L-homoserine + acetyl-CoA = O-acetyl-L-homoserine + CoA [RHEA:13701]

Not placed at a step:
Other members. Genes: SAMN04488092_11634 (A0A1H9JUD2)
